# Phenylalanine, tyrosine and tryptophan biosynthesis - Roseivirga spongicola
KEGG pathway rsr00400
Organism: Roseivirga spongicola (Prokaryotes > Bacteria > Bacteroidota > Roseivirga)
The steps and any description are KEGG's general ones. This genome's genes are matched to them by orthology.
Class: Metabolism > Amino acid metabolism

[Tryptophan biosynthesis, chorismate => tryptophan (module M00023, complete in this genome)]
(1) Chorismate => Anthranilate. Chorismate + Ammonia <=> Anthranilate + Pyruvate + H2O (R00985, EC 4.1.3.27). Catalysed by anthranilate synthase component I: T7867_13570; anthranilate synthase component II: T7867_07165, T7867_13575. Alternatively: Chorismate + L-Glutamine <=> Anthranilate + Pyruvate + L-Glutamate (R00986, EC 4.1.3.27). Catalysed by anthranilate synthase component I: T7867_13570; anthranilate synthase component II: T7867_07165, T7867_13575.
(2) Anthranilate <=> N-(5-Phospho-D-ribosyl)anthranilate. N-(5-Phospho-D-ribosyl)anthranilate + Diphosphate <=> Anthranilate + 5-Phospho-alpha-D-ribose 1-diphosphate (R01073, EC 2.4.2.18). Catalysed by anthranilate phosphoribosyltransferase: trpD (T7867_13585).
(3) N-(5-Phospho-D-ribosyl)anthranilate <=> 1-(2-Carboxyphenylamino)-1-deoxy-D-ribulose 5-phosphate (R03509, EC 5.3.1.24). Catalysed by phosphoribosylanthranilate isomerase: T7867_13595, T7867_15795.
(4) 1-(2-Carboxyphenylamino)-1-deoxy-D-ribulose 5-phosphate <=> Indoleglycerol phosphate. 1-(2-Carboxyphenylamino)-1-deoxy-D-ribulose 5-phosphate <=> Indoleglycerol phosphate + CO2 + H2O (R03508, EC 4.1.1.48). Catalysed by indole-3-glycerol phosphate synthase: trpC (T7867_13590).
(5) Indoleglycerol phosphate <=> L-Tryptophan. L-Serine + Indoleglycerol phosphate <=> L-Tryptophan + D-Glyceraldehyde 3-phosphate + H2O (R02722, EC 4.2.1.20). Catalysed by tryptophan synthase alpha chain: trpA (T7867_13605); tryptophan synthase beta chain: trpB (T7867_13600).

[Shikimate pathway, phosphoenolpyruvate + erythrose-4P => chorismate (module M00022, partly present)]
(1) Phosphoenolpyruvate + D-Erythrose 4-phosphate => 2-Dehydro-3-deoxy-D-arabino-heptonate 7-phosphate. Phosphoenolpyruvate + D-Erythrose 4-phosphate + H2O <=> 2-Dehydro-3-deoxy-D-arabino-heptonate 7-phosphate + Orthophosphate (R01826, EC 2.5.1.54). Catalysed by 3-deoxy-7-phosphoheptulonate synthase: aroF (T7867_13610).
(2) 2-Dehydro-3-deoxy-D-arabino-heptonate 7-phosphate => 3-Dehydroquinate. 2-Dehydro-3-deoxy-D-arabino-heptonate 7-phosphate <=> 3-Dehydroquinate + Orthophosphate (R03083, EC 4.2.3.4). Catalysed by 3-dehydroquinate synthase: aroB (T7867_10390).
(3) 3-Dehydroquinate <=> 3-Dehydroshikimate. 3-Dehydroquinate <=> 3-Dehydroshikimate + H2O (R03084, EC 4.2.1.10). Catalysed by 3-dehydroquinate dehydratase II: aroQ (T7867_18980).
(4) 3-Dehydroshikimate <=> Shikimate. Reaction R02413. No gene is listed for this step.
(5) Shikimate => Shikimate 3-phosphate. ATP + Shikimate <=> ADP + Shikimate 3-phosphate (R02412, EC 2.7.1.71). Catalysed by shikimate kinase: T7867_11455.
(6) Shikimate 3-phosphate <=> 5-O-(1-Carboxyvinyl)-3-phosphoshikimate. Phosphoenolpyruvate + Shikimate 3-phosphate <=> Orthophosphate + 5-O-(1-Carboxyvinyl)-3-phosphoshikimate (R03460, EC 2.5.1.19). Catalysed by 3-phosphoshikimate 1-carboxyvinyltransferase: T7867_10385.
(7) 5-O-(1-Carboxyvinyl)-3-phosphoshikimate => Chorismate. 5-O-(1-Carboxyvinyl)-3-phosphoshikimate <=> Chorismate + Orthophosphate (R01714, EC 4.2.3.5). Catalysed by chorismate synthase: aroC (T7867_08035).

[Phenylalanine biosynthesis, chorismate => phenylpyruvate => phenylalanine (module M00024, partly present)]
(1) Chorismate <=> Prephenate (R01715, EC 5.4.99.5). Catalysed by chorismate mutase: T7867_10395, T7867_10405.
(2) Prephenate => Phenylpyruvate. Prephenate <=> Phenylpyruvate + H2O + CO2 (R01373, EC 4.2.1.51). Catalysed by prephenate dehydratase: T7867_10400.
(3) Phenylpyruvate <=> L-Phenylalanine. L-Phenylalanine + 2-Oxoglutarate <=> Phenylpyruvate + L-Glutamate (R00694, EC 2.6.1.1, 2.6.1.9). Catalysed by aspartate aminotransferase: T7867_05150; histidinol-phosphate aminotransferase: hisC (T7867_00335), T7867_18060.

[Further reactions]
3-(4-Hydroxyphenyl)pyruvate <=> L-Tyrosine. L-Tyrosine + 2-Oxoglutarate <=> 3-(4-Hydroxyphenyl)pyruvate + L-Glutamate (R00734, EC 2.6.1.1, 2.6.1.9). Catalysed by aspartate aminotransferase: T7867_05150; histidinol-phosphate aminotransferase: hisC, T7867_18060.
L-Arogenate => L-Phenylalanine. L-Arogenate <=> L-Phenylalanine + H2O + CO2 (R00691, EC 4.2.1.51). Catalysed by prephenate dehydratase: T7867_10400.
Indoleglycerol phosphate <=> Indole. Indoleglycerol phosphate <=> Indole + D-Glyceraldehyde 3-phosphate (R02340, EC 4.2.1.20). Catalysed by tryptophan synthase alpha chain: trpA; tryptophan synthase beta chain: trpB.
Indole => L-Tryptophan. L-Serine + Indole <=> L-Tryptophan + H2O (R00674, EC 4.2.1.20). Catalysed by tryptophan synthase alpha chain: trpA; tryptophan synthase beta chain: trpB.
L-Phenylalanine => L-Tyrosine. Tetrahydrobiopterin + L-Phenylalanine + Oxygen <=> Dihydrobiopterin + L-Tyrosine + H2O (R01795, EC 1.14.16.1). Catalysed by phenylalanine-4-hydroxylase: T7867_13645.

[Modules complete in this genome]
Tryptophan biosynthesis, chorismate => tryptophan (M00023)
